Organism: Homo sapiens
Evidence: text mining, prediction, high-throughput screens or automatic expansion of pathway diagrams; not curated as such by hand

Text-mined or predicted regulation:
Transcription factors without a cited paper, each regulates transcription of [this gene product]: ATF4, ETV1, HBP1, HMGN3, KLF5, NRF1, RARA, RELB, SMAD5, ZBTB33, ZNF207, ZNF639, ZNF740 [ReMap, DoRothEA confidence D]; CTCF, E2F1, ETS1, FOS, HNF4A, MITF, TFAP2C [PAZAR, DoRothEA confidence D]; E2F4, ZNF263 [ARACNe-GTEx, PAZAR, DoRothEA confidence D]; EGR1 [ENCODE-proximal, PAZAR, DoRothEA confidence D]; KMT2B [ARACNe-GTEx, ReMap, DoRothEA confidence C]

Target: ATXN2L
Identifier: Q8WWM7
Protein name: Ataxin-2-like protein